Lysine biosynthesis in Kushneria marisflavi SW32

Genome GCF_002157205.1 (Gammaproteobacteria); 11 of 12 orthologous groups present.

- MetL1, Aspartate kinase (COG0527; EC 2.7.2.4): B9H00_RS03840 (WP_086899552.1, 415 aa)
  L-aspartate + ATP = 4-phospho-L-aspartate + ADP
- Asd, Aspartate-semialdehyde dehydrogenase (COG0136; EC 1.2.1.11): B9H00_RS01655 (WP_086899189.1, 371 aa)
  L-aspartate 4-semialdehyde + phosphate + NADP(+) = 4-phospho-L-aspartate + NADPH + H(+)
- DapA, 4-hydroxy-tetrahydrodipicolinate synthase (COG0329; EC 4.3.3.7): B9H00_RS03320 (WP_086899469.1, 294 aa), B9H00_RS15740 (WP_086901448.1, 303 aa)
  L-aspartate 4-semialdehyde + pyruvate = (2S,4S)-4-hydroxy-2,3,4,5-tetrahydrodipicolinate + H2O + H(+)
- DapB, 4-hydroxy-tetrahydrodipicolinate reductase (COG0289; EC 1.17.1.8): B9H00_RS11180 (WP_086900728.1, 277 aa)
  (1) (S)-2,3,4,5-tetrahydrodipicolinate + NAD(+) + H2O = (2S,4S)-4-hydroxy-2,3,4,5-tetrahydrodipicolinate + NADH + H(+). (2) (S)-2,3,4,5-tetrahydrodipicolinate + NADP(+) + H2O = (2S,4S)-4-hydroxy-2,3,4,5-tetrahydrodipicolinate + NADPH + H(+)
- DapD, Tetrahydrodipicolinate N-succinyltransferase (COG2171; EC 2.3.1.117): B9H00_RS12435 (WP_086900908.1, 341 aa)
  (S)-2,3,4,5-tetrahydrodipicolinate + succinyl-CoA + H2O = (S)-2-succinylamino-6-oxoheptanedioate + CoA
- AbgB, N-acetyldiaminopimelate deacetylase (COG1473; EC 3.5.1.47): B9H00_RS06895 (WP_086901744.1, 388 aa), B9H00_RS10135 (WP_086900556.1, 384 aa), B9H00_RS13325 (WP_236944284.1, 492 aa), B9H00_RS13330 (WP_269466846.1, 444 aa), B9H00_RS14130 (WP_086901195.1, 389 aa)
  N-acetyl-(2S,6S)-2,6-diaminopimelate + H2O = (2S,6S)-2,6-diaminopimelate + acetate
- DapF, Diaminopimelate epimerase (COG0253; EC 5.1.1.7): B9H00_RS07485 (WP_086900130.1, 276 aa)
  (2S,6S)-2,6-diaminopimelate = meso-2,6-diaminopimelate
- LysA, Diaminopimelate decarboxylase (COG0019; EC 4.1.1.20): B9H00_RS07480 (WP_086900129.1, 428 aa), B9H00_RS13830 (WP_086901144.1, 385 aa)
  meso-2,6-diaminopimelate + H(+) = L-lysine + CO2
- ARO8, 2-aminoadipate aminotransferase (COG1167; EC 2.6.1.39): B9H00_RS08570 (WP_086900309.1, 467 aa), B9H00_RS09260 (WP_086900406.1, 463 aa), B9H00_RS09775 (WP_086900497.1, 479 aa), B9H00_RS10640 (WP_086900642.1, 488 aa)
  L-2-aminoadipate + 2-oxoglutarate = 2-oxoadipate + L-glutamate
- LysX, LysW-2-aminoadipate ligase (COG0189; EC 6.3.2.43): B9H00_RS01895 (WP_086899232.1, 503 aa), B9H00_RS07955 (WP_086900208.1, 320 aa), B9H00_RS14265 (WP_086901218.1, 302 aa)
  [amino-group carrier protein]-C-terminal-L-glutamate + L-2-aminoadipate + ATP = [amino-group carrier protein]-C-terminal-N-(1,4-dicarboxybutan-1-yl)-L-glutamine + ADP + phosphate + H(+)
- Saccharopine reductase, EC 1.5.1.10 (COG1748): B9H00_RS13825 (WP_086901143.1, 399 aa)
Not found in this genome: Lys2b (COG3320)
